A KEGG organism pathway
Organism: Zymoseptoria tritici (Eukaryotes > Fungi > Ascomycetes > Dothideomycetes)
The steps and any description are KEGG's general ones. This genome's genes are matched to them by orthology.

[Genes]
  MYCGRDRAFT_87640: hypothetical protein [K10413]
  MYCGRDRAFT_66749: hypothetical protein [K10415]
  MYCGRDRAFT_80351: dynein light chain DYN2 [K10418]
  MYCGRDRAFT_107063: hypothetical protein [K04648]
  MYCGRDRAFT_72003: hypothetical protein [K10426]
  MYCGRDRAFT_90228: hypothetical protein [K10427]
  MYCGRDRAFT_38720: hypothetical protein [K10428]
  ARP2409 (MYCGRDRAFT_65218): actin-related protein, ARP1 class [K16575]
  MYCGRDRAFT_41407: hypothetical protein [K10364]
  MYCGRDRAFT_40276: hypothetical protein [K10365]
  MYCGRDRAFT_97914: hypothetical protein [K07374]
  MYCGRDRAFT_76039: alpha tubulin [K07374]
  MYCGRDRAFT_102950: beta tubulin [K07375]
  MYCGRDRAFT_107760: gamma tubulin [K10389]
  MYCGRDRAFT_65760: hypothetical protein [K10396; EC 5.6.1.3]
  MYCGRDRAFT_33699: hypothetical protein [K10392]
  MYCGRDRAFT_51580: hypothetical protein [K10398]
  MYCGRDRAFT_65848: hypothetical protein [K10398]
  MYCGRDRAFT_44596: hypothetical protein [K11498]
  MYCGRDRAFT_83356: hypothetical protein [K10401]
  MYCGRDRAFT_70402: hypothetical protein [K10405; EC 5.6.1.4]
  MgMYO1 (MYCGRDRAFT_40326): myosin I heavy chain [K10356]
  MYCGRDRAFT_75020: myosin class 5 [K10357]
  ACT (MYCGRDRAFT_105948): gamma actin [K10355]
  MYCGRDRAFT_105110: hypothetical protein [K17945]

The pathway described above: Motor proteins - Zymoseptoria tritici
KEGG pathway ztr04814
Class: Cellular Processes > Cell motility
